Pathway: Carbon fixation pathways in prokaryotes - Mucilaginibacter cryoferens
KEGG pathway muf00720
Organism: Mucilaginibacter cryoferens (Prokaryotes > Bacteria > Bacteroidota > Mucilaginibacter)
Projected from a reference pathway through KEGG orthologs, so not all of it need apply to this organism.
Only part of this genome's gene assignments is listed here.
Class: Metabolism > Energy metabolism

[Reactions]
- Acetyl-CoA => Malonyl-CoA. ATP + Acetyl-CoA + HCO3- <=> ADP + Orthophosphate + Malonyl-CoA (R00742, EC 6.4.1.2). Catalysed by acetyl-CoA carboxylase, biotin carboxylase subunit: accC (HDF20_28160); acetyl-CoA carboxylase carboxyl transferase subunit beta: accD (HDF20_15440).
- Fumarate <=> (S)-Malate. (S)-Malate <=> Fumarate + H2O (R01082, EC 4.2.1.2). Catalysed by fumarate hydratase, class II: fumC (HDF20_12600), fumC (HDF20_23005).
- Succinate => Succinyl-CoA. ATP + Succinate + CoA <=> ADP + Orthophosphate + Succinyl-CoA (R00405, EC 6.2.1.5). Catalysed by succinyl-CoA synthetase alpha subunit: sucD (HDF20_22805); succinyl-CoA synthetase beta subunit: sucC (HDF20_08360).
- Acetate => Acetyl-CoA. ATP + Acetate + CoA <=> AMP + Diphosphate + Acetyl-CoA (R00235, EC 6.2.1.1). Catalysed by acetyl-CoA synthetase: acs (HDF20_26450).
